# RNA processing > pre-mRNA splicing > U2-type-intron-specific major spliceosome > U1 small nuclear ribonucleoprotein particle (snRNP) > accessory protein activities

Organism: Lonicera japonica
Source: MapMan bin assignment (PLAZA 5.0)

RNA processing > pre-mRNA splicing > U2-type-intron-specific major spliceosome > U1 small nuclear ribonucleoprotein particle (snRNP) > accessory protein activities > pre-mRNA splicing factor (RBM25) (1):
Lj6A805G39

RNA processing > pre-mRNA splicing > U2-type-intron-specific major spliceosome > U1 small nuclear ribonucleoprotein particle (snRNP) > accessory protein activities > pre-mRNA-processing protein (LUC7) (3):
Lj1A979T79, Lj1C579T11, Lj8A42G20

RNA processing > pre-mRNA splicing > U2-type-intron-specific major spliceosome > U1 small nuclear ribonucleoprotein particle (snRNP) > accessory protein activities > pre-mRNA-processing protein (PRP39) (3):
- Lj1C1182G13
- Lj2A1143T49
- Lj1C73G6

RNA processing > pre-mRNA splicing > U2-type-intron-specific major spliceosome > U1 small nuclear ribonucleoprotein particle (snRNP) > accessory protein activities > pre-mRNA-processing protein (PRP40A/B) (2):
Lj9A337T45 Lj4C75G10

RNA processing > pre-mRNA splicing > U2-type-intron-specific major spliceosome > U1 small nuclear ribonucleoprotein particle (snRNP) > accessory protein activities > pre-mRNA-processing protein (PRP40C) (1):
- Lju1295A4T31

Identifier: 16.2.1.1.5
Parent bin: RNA processing > pre-mRNA splicing > U2-type-intron-specific major spliceosome > U1 small nuclear ribonucleoprotein particle (snRNP)
Child terms with annotated genes: RNA processing > pre-mRNA splicing > U2-type-intron-specific major spliceosome > U1 small nuclear ribonucleoprotein particle (snRNP) > accessory protein activities > pre-mRNA splicing factor (RBM25) (1); RNA processing > pre-mRNA splicing > U2-type-intron-specific major spliceosome > U1 small nuclear ribonucleoprotein particle (snRNP) > accessory protein activities > pre-mRNA-processing protein (LUC7) (3); RNA processing > pre-mRNA splicing > U2-type-intron-specific major spliceosome > U1 small nuclear ribonucleoprotein particle (snRNP) > accessory protein activities > pre-mRNA-processing protein (PRP39) (3); RNA processing > pre-mRNA splicing > U2-type-intron-specific major spliceosome > U1 small nuclear ribonucleoprotein particle (snRNP) > accessory protein activities > pre-mRNA-processing protein (PRP40A/B) (2); RNA processing > pre-mRNA splicing > U2-type-intron-specific major spliceosome > U1 small nuclear ribonucleoprotein particle (snRNP) > accessory protein activities > pre-mRNA-processing protein (PRP40C) (1)
